One subsystem of AGORA2 Parabacteroides distasonis ERR1022462, a genome-scale metabolic model of Parabacteroides distasonis ERR1022462, version 2.01: 6 reactions and 8 genes.
Reactions are grouped by the subsystem they have in other AGORA2 strains.

1. Glycolaldehyde dehydrogenase, EC 1.2.1.21
   glycolaldehyde + H2O + NAD+ <=> glycolate + 2 H+ + NADH  (cytoplasm)
   Genes: ERR1022462.contigs.RAST.CDS.2162

2. Glycolate dehydrogenase (NAD), EC 1.1.1.26
   glyoxylate + H+ + NADH => glycolate + NAD+  (cytoplasm)
   Genes: (ERR1022462.contigs.RAST.CDS.319 or ERR1022462.contigs.RAST.CDS.2753) and (ERR1022462.contigs.RAST.CDS.319 or ERR1022462.contigs.RAST.CDS.2753)

3. Glycolate Dehydrogenase (NADP), EC 1.1.1.79
   glyoxylate + H+ + NADPH => glycolate + NADP+  (cytoplasm)
   Genes: (ERR1022462.contigs.RAST.CDS.2753 or ERR1022462.contigs.RAST.CDS.319) and (ERR1022462.contigs.RAST.CDS.2753 or ERR1022462.contigs.RAST.CDS.319)

4. hydroxypyruvate isomerase, EC 5.3.1.22
   3-hydroxypyruvate <=> 2-Hydroxy-3-oxopropanoate  (cytoplasm)
   Genes: ERR1022462.contigs.RAST.CDS.1061

5. lacaldehyde reductase (S-propane-1,2-diol forming), EC 1.1.1.77
   H+ + (S)-lactaldehyde + NADH <=> (S)-propane-1,2-diol + NAD+  (cytoplasm)

6. Phosphoglycolate Phosphatase, EC 3.1.3.18
   2-phosphonatoglycolate(3-) + H2O => glycolate + phosphate  (cytoplasm)
   Genes: ERR1022462.contigs.RAST.CDS.4057 or ERR1022462.contigs.RAST.CDS.4041 or ERR1022462.contigs.RAST.CDS.2398 or ERR1022462.contigs.RAST.CDS.1821

Genes: ERR1022462.contigs.RAST.CDS.2162, ERR1022462.contigs.RAST.CDS.319, ERR1022462.contigs.RAST.CDS.2753, ERR1022462.contigs.RAST.CDS.1061, ERR1022462.contigs.RAST.CDS.4057, ERR1022462.contigs.RAST.CDS.4041, ERR1022462.contigs.RAST.CDS.2398, ERR1022462.contigs.RAST.CDS.1821

Subsystem: Glyoxylate and dicarboxylate metabolism